Ligand: tnfsf10
Organism: Xenopus tropicalis

Receptors in cell-cell communication lists:
1. tnfrsf10b: listed by ConnectomeDB2025; inferred from the human pair; PMID 9082980, 9325248, 10549288, 9311998, 9430226